A KEGG organism pathway
Organism: Denitratisoma oestradiolicum (Prokaryotes > Bacteria > Betaproteobacteria > Denitratisoma)
Projected from a reference pathway through KEGG orthologs, so not all of it need apply to this organism.

Genes
- ddlB (DENOEST_3082): D-alanine:D-alanine ligase [K01921; EC 6.3.2.4]
- alr (DENOEST_2923): Alanine racemase [K01775; EC 5.1.1.1]
- murF (DENOEST_3089): UDP-N-acetylmuramoyl-tripeptide:D-alanyl-D-alanine ligase [K01929; EC 6.3.2.10]
- mraY (DENOEST_3088): phospho-N-acetylmuramoyl-pentapeptide transferase [K01000; EC 2.7.8.13]
- murG (DENOEST_3085): N-acetylglucosaminyl transferase [K02563; EC 2.4.1.227]

Name of this pathway: Vancomycin resistance - Denitratisoma oestradiolicum
KEGG pathway doe01502
Class: Human Diseases > Drug resistance: antimicrobial

Vancomycin (VCM) is a glycopeptide antibiotic agent that inhibits the synthesis of peptidolgycan in the production of bacterial cell walls. It is active in most Gram-positive bacteria and acts by binding to the D-Ala-D-Ala C-terminus of pentapeptide, thus blocking the addition of subunits to the peptidoglycan backbone. The resistance to VCM was first described among enterococci in the late 1980s in Europe. Subsequently, vancomycin-resistant enteococci (VRE) have been observed in many countries. The genes encoding resistance are carried on plasmids that can tranfer themselves from cell to cell and on tranponsons that can jump from plamids to the chromosome. Up to now, at least six resistance operon types are characterized, namely VanA, VanB, VanC, VanD, VanE and VanG. The VanA and VanB operons are detected on plasmids or in the chromosome, whereas the rest are found in the chromosome. In addition, Streptomyces, which is non-pathogenic, non-glycopeptide-producing actinomycete, also shows high-level resistance to VCM. In Streptomyces, novel genes (vanK and vanJ) are characterized with no counterparts found in the resistance clusters of pathogenic bacteria. The expression of vancomycin resistance pathway is induced by the VanS-VanR two component system, and D-Ala-D-Lac or D-Ala-D-Ser dipsipeptides are formed in place of D-Ala-D-Ala dipeptide. Thus, VCM cannot bind to pentadepsipeptide[D-Lac] or pentadepsipeptide[D-Ser]. The D-Ala-D-Lac variation shows high levels of resistance to VCM, especially in VanA type, wheras the D-Ala-D-Ser variation shows low levels of resistance. The modified pepidoglycan can interact with cross-linking enzymes (PBPs), thus cell wall is successfully formed.
